Organism: Aurantiacibacter luteus. Proteins placed by automatic annotation (unreviewed entries).

Other members. Genes: AAW00_04590 (A0A0G9MYR4)

Pathway: UDP-alpha-D-xylose biosynthesis (nucleotide-sugar biosynthesis) in Aurantiacibacter luteus.
